MapMan bin: Protein homeostasis > ubiquitin-proteasome system > ubiquitin-fold protein conjugation > Cullin-based ubiquitylation complexes > CUL4-DDB1 E3 ubiquitin ligase complexes > substrate adaptor activities > COP1-SPA substrate adaptor subcomplex > regulator component SPA
Species: Vaccinium macrocarpon
Database: MapMan bin assignment (PLAZA 5.0)
Identifier: 19.2.2.8.3.4.4.2
Parent bin: Protein homeostasis > ubiquitin-proteasome system > ubiquitin-fold protein conjugation > Cullin-based ubiquitylation complexes > CUL4-DDB1 E3 ubiquitin ligase complexes > substrate adaptor activities > COP1-SPA substrate adaptor subcomplex

Genes assigned to this bin (1):
- vmacro11867
